Organism: Mycolicibacterium madagascariense. Proteins placed by automatic annotation (unreviewed entries).

Sub-pathway: carbamoyl phosphate from L-arginine
Step 1 of 2: arginine deiminase (EC 3.5.3.6). Genes: arcA (MMAD_43900, A0A7I7XLP2)
  L-arginine + H2O = L-citrulline + NH4(+) [RHEA:19597]

Pathway: L-arginine degradation via ADI pathway (amino-acid degradation) in Mycolicibacterium madagascariense.
